Starch biosynthesis in Brachypodium distachyon

Class: Glycan biosynthesis. Proteins placed by automatic annotation (unreviewed entries).

Member: glucose-1-phosphate adenylyltransferase (EC 2.7.7.27). Genes: LOC100839765 (I1GNL6), LOC100824186 (I1HFZ1), LOC100832788 (I1I399), LOC100837929 (I1IP77), LOC100830583 (A0A0Q3HBJ5)
  alpha-D-glucose 1-phosphate + ATP + H(+) = ADP-alpha-D-glucose + diphosphate [RHEA:12120]
Member: NDP-glucose--starch glucosyltransferase (EC 2.4.1.242). Genes: LOC100832486 (I1H1A4), LOC100842237 (I1HNS2)
  an NDP-alpha-D-glucose + [(1->4)-alpha-D-glucosyl](n) = [(1->4)-alpha-D-glucosyl](n+1) + a ribonucleoside 5'-diphosphate + H(+) [RHEA:15873]
Member: starch synthase (EC 2.4.1.21). Genes: LOC100826095 (I1H0T2), LOC100836636 (I1HH88), LOC100822651 (I1IFB9), LOC100825259 (I1J204), LOC100834221 (A0A0Q3FC24), LOC100835372 (A0A0Q3H775), LOC100821718 (A0A0Q3I3C7)
  [(1->4)-alpha-D-glucosyl](n) + ADP-alpha-D-glucose = [(1->4)-alpha-D-glucosyl](n+1) + ADP + H(+) [RHEA:18189]
Other members. Genes: LOC100841615 (I1GV79), LOC100826523 (I1GYK1), LOC100841966 (I1IA59), LOC100831694 (A0A0Q3I8Q1)
